DNA replication in Spirochaeta lutea

Class: Genetic information processing. Proteins placed by automatic annotation (unreviewed entries).

Member: ribonucleoside-diphosphate reductase (EC 1.17.4.1). Genes: DC28_13745 (A0A098QWW3)
  a 2'-deoxyribonucleoside 5'-diphosphate + [thioredoxin]-disulfide + H2O = a ribonucleoside 5'-diphosphate + [thioredoxin]-dithiol [RHEA:23252]
